A KEGG organism pathway
Organism: Yersinia fenwicki NZRM 4767
Derived from the reference map by orthology, which does not show that the pathway is active here.
Only part of this genome's gene assignments is listed here.

Reactions
  1D-myo-Inositol 3-phosphate => myo-Inositol. 1D-myo-Inositol 3-phosphate + H2O <=> myo-Inositol + Orthophosphate (R01187, EC 3.1.3.25). Catalysed by myo-inositol-1(or 4)-monophosphatase: suhB (ACF3VQ_05485).
  Inositol 1-phosphate => myo-Inositol. Inositol 1-phosphate + H2O <=> myo-Inositol + Orthophosphate (R01185, EC 3.1.3.25). Catalysed by myo-inositol-1(or 4)-monophosphatase: suhB.
  2-Deoxy-5-keto-D-gluconic acid => 2-Deoxy-5-keto-D-gluconic acid 6-phosphate. 2-Deoxy-5-keto-D-gluconic acid + ATP <=> 2-Deoxy-5-keto-D-gluconic acid 6-phosphate + ADP (R05661, EC 2.7.1.92). Catalysed by 5-dehydro-2-deoxygluconokinase: iolC (ACF3VQ_00730).
  Glycerone phosphate => D-Glyceraldehyde 3-phosphate. D-Glyceraldehyde 3-phosphate <=> Glycerone phosphate (R01015, EC 5.3.1.1). Catalysed by triosephosphate isomerase (TIM): tpiA (ACF3VQ_20615).
  myo-Inositol 4-phosphate => myo-Inositol. myo-Inositol 4-phosphate + H2O <=> myo-Inositol + Orthophosphate (R01186, EC 3.1.3.25). Catalysed by myo-inositol-1(or 4)-monophosphatase: suhB.

The pathway described above: Inositol phosphate metabolism - Yersinia fenwicki NZRM 4767
KEGG pathway yfe00562
Class: Metabolism > Carbohydrate metabolism
